Trehalose  metabolism in Eucalyptus grandis

Organism: Eucalyptus grandis. PlantSEED functional roles with their genes and reactions; genes were assigned by protein similarity to curated Arabidopsis enzymes.

Hexokinase (EC 2.7.1.1)
  genes: Eucgr.J00734.1, Eucgr.B03711.1, Eucgr.C00569.1, Eucgr.C03728.1, Eucgr.C00559.1, Eucgr.C00983.1, Eucgr.C00975.1
  ATP + beta-D-Glucose <=> ADP + H+ + beta-D-Glucose 6-phosphate
  ATP + MANNOSE <=> ADP + H+ + D-mannose-6-phosphate
  ATP + alpha-D-Galactose <=> ADP + H+ + D-Galactose 1-phosphate
  ATP + alpha-D-Glucose <=> ADP + H+ + alpha-D-Glucose 6-phosphate
  ATP + beta-D-Fructose <=> ADP + H+ + beta-D-Fructose 6-phosphate
Alpha,alpha-trehalose-phosphate synthase [UDP-forming] (EC 2.4.1.15)
  genes: Eucgr.C00201.1, Eucgr.E00259.1, Eucgr.A01931.1, Eucgr.D00465.1, Eucgr.B02686.1, Eucgr.B00354.1, Eucgr.B03950.1, Eucgr.F03232.1
  UDP-glucose + alpha-D-Glucose 6-phosphate <=> UDP + H+ + Trehalose 6-phosphate
Trehalose-6-phosphate phosphatase (EC 3.1.3.12)
  genes: Eucgr.C00201.1, Eucgr.E00259.1, Eucgr.A01931.1, Eucgr.D00465.1, Eucgr.B02686.1, Eucgr.B00354.1, Eucgr.B03950.1, Eucgr.F00298.1, Eucgr.I00423.1, Eucgr.D02367.1, Eucgr.A02889.1, Eucgr.E00460.1, Eucgr.D02031.1, Eucgr.F02439.1, Eucgr.K00334.1
  H2O + Trehalose 6-phosphate <=> Phosphate + TRHL
Trehalase (EC 3.2.1.28)
  genes: Eucgr.E01027.1
  H2O + TRHL <=> 2 beta-D-Glucose

Class: Carbohydrates

MetaCyc pathways covered: trehalose degradation II (cytosolic); trehalose biosynthesis I